Pathway: Homologous recombination - Methanosarcina flavescens
KEGG pathway mfz03440
Organism: Methanosarcina flavescens (Prokaryotes > Archaea > Methanobacteriota > Methanosarcina)
Derived from the reference map by orthology, which does not show that the pathway is active here.
Class: Genetic Information Processing > Replication and repair

## Genes
AOB57_011755: DHH family phosphoesterase [K07462; EC 3.1.-.-]
AOB57_002180: DHH family phosphoesterase [K07462; EC 3.1.-.-]
AOB57_009820: DHH family phosphoesterase [K07462; EC 3.1.-.-]
AOB57_008305: replication factor A [K07466]
